FMN biosynthesis in Pseudoclavibacter helvolus

Class: Cofactor biosynthesis. Proteins placed by automatic annotation (unreviewed entries).

Sub-pathway: FMN from riboflavin (ATP route)
Step 1 of 1: riboflavin kinase (EC 2.7.1.26); FAD synthase (EC 2.7.7.2). Genes: FHX72_000974 (A0A7W4UN06)
  riboflavin + ATP = FMN + ADP + H(+) [RHEA:14357]
  FMN + ATP + H(+) = FAD + diphosphate [RHEA:17237]
